L-proline degradation into L-glutamate in Methyloprofundus sedimenti

Class: Amino-acid degradation. Proteins placed by automatic annotation (unreviewed entries).

Sub-pathway: L-glutamate from L-proline
Step 2 of 2: L-glutamate gamma-semialdehyde dehydrogenase (EC 1.2.1.88); proline dehydrogenase (EC 1.5.5.2). Genes: AU255_10465 (A0A1V8M9D3)
  L-glutamate 5-semialdehyde + NAD(+) + H2O = L-glutamate + NADH + 2 H(+) [RHEA:30235]
  L-proline + a quinone = (S)-1-pyrroline-5-carboxylate + a quinol + H(+) [RHEA:23784]
